MapMan bin: RNA processing > organelle machinery > pre-mRNA splicing > plastidial RNA splicing > group-II intron splicing > splicing factor (THA8)
Species: Oryza sativa ssp. japonica
Database: MapMan bin assignment (PLAZA 5.0)
Identifier: 16.11.4.1.1.7
Parent bin: RNA processing > organelle machinery > pre-mRNA splicing > plastidial RNA splicing > group-II intron splicing

Genes assigned to this bin (1):
- LOC4343537 (protein THYLAKOID ASSEMBLY 8-like, chloroplastic)
